Organism: Oropetium thomaeum
Source: MapMan bin assignment (PLAZA 5.0)

Transsulfuration pathway (3):
Ot_Chr2_g17358, Ot_Chr1_g20988, Ot_Chr4_g19682

L-homocysteine S-methyltransferase activities (2):
Ot_Chr4_g08288 Ot_Chr10_g26143

S-methylmethionine cycle (4):
Ot_Chr4_g00534, Ot_Chr10_gn30012, Ot_Chr3_gn34398, Ot_Chr5_g15232

Salvage pathway (5):
Ot_Chr4_g00156, Ot_Chr3_g09797, Ot_Chr1_g25842, Ot_Chr6_g02019, Ot_Chr10_gn30135

MapMan bin: Amino acid metabolism > biosynthesis > aspartate family > aspartate-derived amino acids > methionine
Identifier: 4.1.2.2.6
Parent bin: Amino acid metabolism > biosynthesis > aspartate family > aspartate-derived amino acids
Child terms with annotated genes: Amino acid metabolism > biosynthesis > aspartate family > aspartate-derived amino acids > methionine > transsulfuration pathway (3); Amino acid metabolism > biosynthesis > aspartate family > aspartate-derived amino acids > methionine > L-homocysteine S-methyltransferase activities (2); Amino acid metabolism > biosynthesis > aspartate family > aspartate-derived amino acids > methionine > S-methylmethionine cycle (4); Amino acid metabolism > biosynthesis > aspartate family > aspartate-derived amino acids > methionine > salvage pathway (5)
